AGORA2 Rhizobium leguminosarum bv phaseoli CCGM1: Folate metabolism
Organism: Rhizobium leguminosarum bv phaseoli CCGM1
22 reactions and 26 genes.

- chorismate + L-glutamine → 4-amino-4-deoxychorismate + L-glutamate in the cytosol. 4-amino-4-deoxychorismate synthase (EC 2.6.1.85), encoded by (RLPCCGM1_RS13860 or RLPCCGM1_RS11070) or RLPCCGM1_RS11070 or RLPCCGM1_RS13485.
- 4-amino-4-deoxychorismate → 4-Aminobenzoate + H+ + Pyruvate in the cytosol. 4-aminobenzoate synthase (EC 4.1.3.38), encoded by RLPCCGM1_RS13490.
- 2-Amino-4-hydroxy-6-hydroxymethyl-7,8-dihydropteridine + 4-Aminobenzoate → Dihydropteroate + H2O in the cytosol. dihydropteroate synthase (EC 2.5.1.15), encoded by RLPCCGM1_RS07095.
- ATP + Dihydropteroate + L-glutamate → ADP + 7,8-Dihydrofolate + H+ + phosphate in the cytosol. dihydrofolate synthase (EC 6.3.2.12), encoded by RLPCCGM1_RS16640 and RLPCCGM1_RS16640.
- 7,8-Dihydrofolate + NADP+ ⇌ Folate + NADPH in the cytosol. dihydrofolate reductase (EC 1.5.1.3), encoded by RLPCCGM1_RS01930 or (RLPCCGM1_RS18200 or RLPCCGM1_RS19445 or RLPCCGM1_RS28445 or RLPCCGM1_RS09645 or RLPCCGM1_RS08350 or RLPCCGM1_RS09505).
- 7,8-Dihydrofolate + H+ + NADPH ⇌ NADP+ + 5,6,7,8-Tetrahydrofolate in the cytosol. Dihydrofolate Reductase (EC 1.5.1.3), encoded by RLPCCGM1_RS01930 or (RLPCCGM1_RS08350 or RLPCCGM1_RS09505 or RLPCCGM1_RS19445 or RLPCCGM1_RS18200 or RLPCCGM1_RS09645 or RLPCCGM1_RS28445).
- ATP + L-glutamate + 5,6,7,8-Tetrahydrofolate → ADP + H+ + phosphate + Tetrahydrofolyl-[Glu](2) in the cytosol. TetrahydrofolateL-glutamate gamma-ligase (ADP-forming) (EC 6.3.2.17), encoded by RLPCCGM1_RS16640 and RLPCCGM1_RS16640.
- ATP + Formate + 5,6,7,8-Tetrahydrofolate → 10-Formyltetrahydrofolate + ADP + phosphate in the cytosol. Formate-Tetrahydrofolate Ligase (EC 6.3.2.17), encoded by RLPCCGM1_RS11090.
- 10-Formyltetrahydrofolate + ATP + 4 L-glutamate → 10-formyltetrahydrofolate-[Glu](5) + ADP + 3 H2O + H+ + phosphate in the cytosol. Folylpolyglutamate Synthetase (10Fthf) (EC 6.3.2.17), encoded by RLPCCGM1_RS16640 and RLPCCGM1_RS16640.
- 10-Formyltetrahydrofolate + H2O → Formate + H+ + 5,6,7,8-Tetrahydrofolate in the cytosol. formyltetrahydrofolate deformylase (EC 3.5.1.10), encoded by RLPCCGM1_RS17900 or RLPCCGM1_RS23425 or RLPCCGM1_RS04765.
- H2O + 5,10-Methenyltetrahydrofolate ⇌ 10-Formyltetrahydrofolate + H+ in the cytosol. Methenyltetrahydrofolate Cyclohydrolase (EC 3.5.4.9), encoded by RLPCCGM1_RS11090 or ((RLPCCGM1_RS04760 or RLPCCGM1_RS20180) and (RLPCCGM1_RS04760 or RLPCCGM1_RS20180)).
- 2-Amino-4-hydroxy-6-hydroxymethyl-7,8-dihydropteridine diphosphate + 4-Aminobenzoate → Dihydropteroate + Diphosphate in the cytosol. dihydropteroate synthase (EC 2.5.1.15), encoded by RLPCCGM1_RS07095.
- 7,8-dihydroneopterin 3-triphosphate(4-) + 3 H2O → Dihydroneopterin + 2 H+ + 3 phosphate in the cytosol. alkaline phosphatase (Dihydroneopterin) (EC 3.1.3.1), encoded by RLPCCGM1_RS16375 or RLPCCGM1_RS02560.
- Dihydroneopterin → 2-Amino-4-hydroxy-6-hydroxymethyl-7,8-dihydropteridine + glycolaldehyde in the cytosol. dihydroneopterin aldolase (EC 4.1.2.25), encoded by RLPCCGM1_RS07090.
- 2-Amino-4-hydroxy-6-hydroxymethyl-7,8-dihydropteridine + ATP → 2-Amino-4-hydroxy-6-hydroxymethyl-7,8-dihydropteridine diphosphate + AMP + H+ in the cytosol. 2-amino-4-hydroxy-6-hydroxymethyldihydropteridine diphosphokinase (EC 2.7.6.3), encoded by RLPCCGM1_RS07085.
- 5-formyltetrahydrofolate(2-) + ATP → ADP + 5,10-Methenyltetrahydrofolate + phosphate in the cytosol. 5-Formethyltetrahydrofolate Cyclo-Ligase (EC 6.3.3.2), encoded by RLPCCGM1_RS13040.
- 5,10-Methylenetetrahydrofolate + NADP+ ⇌ 5,10-Methenyltetrahydrofolate + NADPH in the cytosol. Methylenetetrahydrofolate Dehydrogenase (NADP) (EC 1.5.1.5), encoded by (RLPCCGM1_RS04760 or RLPCCGM1_RS20180) and (RLPCCGM1_RS20180 or RLPCCGM1_RS04760).
- 5-Methyltetrahydrofolate + NADP+ ⇌ 2 H+ + 5,10-Methylenetetrahydrofolate + NADPH in the cytosol. methylenetetrahydrofolate reductase NADPH2 (EC 1.5.1.20), encoded by RLPCCGM1_RS09885.
- GTP + H2O → Formamidopyrimidine nucleoside triphosphate in the cytosol. GTP 7, 8-8, 9-Dihydrolase (EC 3.5.4.16), encoded by RLPCCGM1_RS05775.
- Formamidopyrimidine nucleoside triphosphate + H2O → 2,5-Diaminopyrimidine nucleoside triphosphate + Formate + H+ in the cytosol. Formamidopyrimidine Nucleoside Triphosphate 7, 8-8, 9-Dihydrolase (EC 3.5.4.16), encoded by RLPCCGM1_RS05775.
- 2,5-Diaminopyrimidine nucleoside triphosphate → 2,5-Diamino-6-(5-triphosphoryl-3,4-trihydroxy-2-oxopentyl)- amino-4-oxopyrimidine in the cytosol. GTP 7, 8-8, 9-Dihydrolase (EC 3.5.4.16), encoded by RLPCCGM1_RS05775.
- 7,8-dihydroneopterin 3-triphosphate(4-) + H2O → 2,5-Diamino-6-(5-triphosphoryl-3,4-trihydroxy-2-oxopentyl)- amino-4-oxopyrimidine in the cytosol. 2-Amino-4-Hydroxy-6- (Erythro-1, 2, 3-Trihydroxypropyl) Dihydropteridine Triphosphate 7, 8-8, 9-Dihydrolase (EC 3.5.4.16), encoded by RLPCCGM1_RS05775.